MapMan bin: Lipid metabolism > fatty acid biosynthesis > citrate shuttle > MPC pyruvate carrier complex > component MPC2
Species: Brassica rapa
Database: MapMan bin assignment (PLAZA 5.0)
Identifier: 5.1.1.5.2
Parent bin: Lipid metabolism > fatty acid biosynthesis > citrate shuttle > MPC pyruvate carrier complex

Genes assigned to this bin (4):
- BraA01t01309Z
- BraA09t38236Z
- BraA01t01312Z
- BraA03t14411Z
